# Deaf1
Organism: Rattus norvegicus (translated from human by orthology)
Evidence: text mining, prediction, high-throughput screens or automatic expansion of pathway diagrams; not curated as such by hand
Identifier: O88450
Protein name: Deformed epidermal autoregulatory factor 1 homolog

Text-mined or predicted regulation:
Phosphorylation at Ser176 by Cdk2 [KEA; PMID 17570479]; Gsk3b [KEA; PMID 17570479]; Mapk3 [KEA; PMID 17570479]; Mapk8 [KEA; PMID 17570479]